Pathway: Biosynthesis of various antibiotics - Methylobacterium nodulans
KEGG pathway mno00998
Organism: Methylobacterium nodulans (Prokaryotes > Bacteria > Alphaproteobacteria > Methylobacterium)
The steps and any description are KEGG's general ones. This genome's genes are matched to them by orthology.
Class: Metabolism > Biosynthesis of other secondary metabolites

## Reactions
  Anthraniloyl-CoA => 2-Methylquinolin-4-ol. Anthraniloyl-CoA + 2 Malonyl-CoA <=> 2-Methylquinolin-4-ol + 3 CO2 + 3 CoA (R12049, EC 2.3.1.-). Catalysed by acyl carrier protein: Mnod_1634, Mnod_2747, Mnod_2785.
  O-Phospho-L-serine => N-[(2S)-2-Amino-2-carboxyethyl]-L-glutamate. O-Phospho-L-serine + L-Glutamate <=> N-[(2S)-2-Amino-2-carboxyethyl]-L-glutamate + Orthophosphate (R11705, EC 2.5.1.140). Catalysed by N-(2-amino-2-carboxyethyl)-L-glutamate synthase: Mnod_6948.
  N-[(2S)-2-Amino-2-carboxyethyl]-L-glutamate => L-2,3-Diaminopropanoate. N-[(2S)-2-Amino-2-carboxyethyl]-L-glutamate + NAD+ + H2O <=> 2-Oxoglutarate + L-2,3-Diaminopropanoate + NADH + H+ (R11655, EC 1.5.1.51). Catalysed by N-[(2S)-2-amino-2-carboxyethyl]-L-glutamate dehydrogenase: Mnod_6949.
